A KEGG organism pathway
Organism: Nitrospina watsonii (Prokaryotes > Bacteria > Nitrospinota > Nitrospina)
Derived from the reference map by orthology, which does not show that the pathway is active here.

Reactions
  Acetyl-CoA <=> Acetoacetyl-CoA. 2 Acetyl-CoA <=> CoA + Acetoacetyl-CoA (R00238, EC 2.3.1.9). Catalysed by acetyl-CoA C-acetyltransferase: atoB (NSPWAT_2282), NSPWAT_2472, phaA (NSPWAT_2474).
  Acetoacetate => Acetoacetyl-CoA. ATP + Acetoacetate + CoA <=> AMP + Diphosphate + Acetoacetyl-CoA (R01357, EC 6.2.1.16). Catalysed by acetoacetyl-CoA synthetase: acsA (NSPWAT_2281).
  Succinate <=> Fumarate. Quinone + Succinate <=> Hydroquinone + Fumarate (R02164, EC 1.3.5.1). Catalysed by succinate dehydrogenase flavoprotein subunit: sdhA (NSPWAT_0926), sdhA (NSPWAT_1095); succinate dehydrogenase iron-sulfur subunit: sdhB (NSPWAT_0925), sdhB (NSPWAT_1096); succinate dehydrogenase cytochrome b subunit: NSPWAT_1097.
  Pyruvate => (S)-2-Acetolactate. (S)-2-Acetolactate + CO2 <=> 2 Pyruvate (R00226, EC 2.2.1.6). Catalysed by acetolactate synthase I/II/III large subunit: ilvB (NSPWAT_2461), NSPWAT_2634; acetolactate synthase I/III small subunit: ilvH (NSPWAT_1287).
  Pyruvate => Acetyl-CoA. 2 Reduced ferredoxin + Acetyl-CoA + CO2 + 2 H+ <=> 2 Oxidized ferredoxin + Pyruvate + CoA (R01196, EC 1.2.7.1). Catalysed by pyruvate ferredoxin oxidoreductase alpha subunit: porA (NSPWAT_0455), NSPWAT_1174; pyruvate ferredoxin oxidoreductase beta subunit: porB (NSPWAT_0456), forB (NSPWAT_1173); pyruvate ferredoxin oxidoreductase delta subunit: NSPWAT_0458; pyruvate ferredoxin oxidoreductase gamma subunit: porC (NSPWAT_0457), NSPWAT_1172.
  (S)-3-Hydroxybutanoyl-CoA <=> Acetoacetyl-CoA. (S)-3-Hydroxybutanoyl-CoA + NADP+ <=> Acetoacetyl-CoA + NADPH + H+ (R01976, EC 1.1.1.157). Catalysed by 3-hydroxybutyryl-CoA dehydrogenase: hbd (NSPWAT_2470).
  Glutaconyl-1-CoA => Crotonoyl-CoA. Glutaconyl-1-CoA <=> Crotonoyl-CoA + CO2 (R03028, EC 1.3.8.6, 7.2.4.5). Catalysed by carboxybiotin decarboxylase: gcdB (NSPWAT_0432).

This pathway is Butanoate metabolism - Nitrospina watsonii.
KEGG pathway nwt00650
Class: Metabolism > Carbohydrate metabolism
